Dimethylallyl diphosphate biosynthesis in Raineyella fluvialis

Class: Isoprenoid biosynthesis. Proteins placed by automatic annotation (unreviewed entries).

Sub-pathway: dimethylallyl diphosphate from (2E)-4-hydroxy-3-methylbutenyl diphosphate
Step 1 of 1: 4-hydroxy-3-methylbut-2-enyl diphosphate reductase (EC 1.17.7.4). Genes: ispH (Rai3103_10985, A0A5Q2FHD0)
  dimethylallyl diphosphate + 2 oxidized [2Fe-2S]-[ferredoxin] + H2O = (2E)-4-hydroxy-3-methylbut-2-enyl diphosphate + 2 reduced [2Fe-2S]-[ferredoxin] + 2 H(+) [RHEA:24825]
  isopentenyl diphosphate + 2 oxidized [2Fe-2S]-[ferredoxin] + H2O = (2E)-4-hydroxy-3-methylbut-2-enyl diphosphate + 2 reduced [2Fe-2S]-[ferredoxin] + 2 H(+) [RHEA:24488]
